N(7)-methylguanine-tRNA biosynthesis in Proteiniclasticum ruminis

Class: tRNA modification. Proteins placed by automatic annotation (unreviewed entries).

Member: tRNA (guanine(46)-N(7))-methyltransferase (EC 2.1.1.33). Genes: trmB (SAMN04488695_101752, A0A1I4YRA8)
  guanosine(46) in tRNA + S-adenosyl-L-methionine = N(7)-methylguanosine(46) in tRNA + S-adenosyl-L-homocysteine [RHEA:42708]
